Organism: Stutzerimonas stutzeri A1501. Proteins placed by automatic annotation (unreviewed entries).

Sub-pathway: xanthine from guanine
Step 1 of 1: guanine deaminase (EC 3.5.4.3). Genes: guaD (PST_3084, A4VP23)
  guanine + H2O + H(+) = xanthine + NH4(+) [RHEA:14665]

Pathway: guanine degradation (purine metabolism) in Stutzerimonas stutzeri A1501.
